Oxidative phosphorylation in Hesseltinella vesiculosa

Class: Energy metabolism. Proteins placed by automatic annotation (unreviewed entries).

Other members. Genes: DM01DRAFT_1296286 (A0A1X2G2H2), DM01DRAFT_1366156 (A0A1X2GPZ3), DM01DRAFT_1299607 (A0A1X2GU93)
